Glutathione metabolism - Erwinia pyri
KEGG pathway epi00480
Organism: Erwinia pyri (Prokaryotes > Bacteria > Enterobacteria > Erwinia)
Projected from a reference pathway through KEGG orthologs, so not all of it need apply to this organism.
Class: Metabolism > Metabolism of other amino acids

Reactions:
  5-Oxoproline => L-Glutamate. ATP + 5-Oxoproline + 2 H2O <=> ADP + Orthophosphate + L-Glutamate (R00251, EC 3.5.2.9). Catalysed by 5-oxoprolinase (ATP-hydrolysing) subunit A: pxpA (Q3V30_15055); 5-oxoprolinase (ATP-hydrolysing) subunit B: pxpB (Q3V30_15065); 5-oxoprolinase (ATP-hydrolysing) subunit C: Q3V30_15060.
  Glutathione => Cys-Gly + L-Glutamate. Glutathione + H2O <=> Cys-Gly + L-Glutamate (R00494, EC 3.4.19.13). Catalysed by gamma-glutamyltranspeptidase / glutathione hydrolase: Q3V30_00230, ggt (Q3V30_01570).
  Glutathione + L-Amino acid => (5-L-Glutamyl)-L-amino acid + Cys-Gly. Glutathione + L-Amino acid <=> Cys-Gly + (5-L-Glutamyl)-L-amino acid (R01262, EC 2.3.2.2). Catalysed by gamma-glutamyltranspeptidase / glutathione hydrolase: Q3V30_00230, ggt.
  R-S-Glutathione => R-S-Cysteinylglycine + L-Glutamate. R-S-Glutathione + H2O <=> R-S-Cysteinylglycine + L-Glutamate (R03916, EC 2.3.2.2). Catalysed by gamma-glutamyltranspeptidase / glutathione hydrolase: Q3V30_00230, ggt.
  Glutathione <=> Cys-Gly + 5-Oxoproline (R11861, EC 4.3.2.7). Catalysed by glutathione-specific gamma-glutamylcyclotransferase: Q3V30_08880, Q3V30_21895.

Modules complete in this genome:
  Glutathione biosynthesis, glutamate => glutathione (M00118)
